Organism: Mariprofundus aestuarium CP-5, genome GCF_002795805.1 (Other_Proteobacteria); 6 of 9 orthologous groups of one pathway present.

- NadB, Aspartate oxidase (COG0029; EC 1.4.3.16): Ga0123461_RS11240 (WP_100278809.1, 529 aa)
- NadA, Quinolinate synthase (COG0379; EC 2.5.1.72): Ga0123461_RS04385 (WP_100277212.1, 362 aa)
- NadC, Nicotinate-nucleotide pyrophosphorylase (COG0157; EC 2.4.2.19): Ga0123461_RS03675 (WP_100278661.1, 278 aa)
- NadD, Nicotinate mononucleotide adenylyltransferase (COG1057; EC 2.7.7.18): Ga0123461_RS11895 (WP_100278539.1, 214 aa)
- NadE, NAD+ synthase (COG0171; EC 6.3.1.5): Ga0123461_RS03785 (WP_100277112.1, 534 aa)
- PncC, Nicotinamide mononucleotide deamidase (COG1546; EC 3.5.1.42): Ga0123461_RS05720 (WP_100277452.1, 333 aa)
Not found in this genome: PncB (COG1488), NadR (COG1056), NadR3 (COG3172)

Pathway or system: NAD biosynthesis.
